Pathway: Sulfur relay system - Formosa sp. Hel1_33_131
KEGG pathway for04122
Organism: Formosa sp. Hel1_33_131 (Prokaryotes > Bacteria > Bacteroidota > Formosa)
Derived from the reference map by orthology, which does not show that the pathway is active here.
Class: Genetic Information Processing > Folding, sorting and degradation

Interactions and regulation (reference wiring, genes placed by orthology)
- Key: -> activation, -| inhibition, => induced expression, =| repressed expression, --- binding, -+- dissociation, ..> indirect effect, -/- lost interaction, ... state change.
- FORMB_25660 [iscS] -> FORMB_20610 [TST]

Genes
- FORMB_25660: cysteine desulfurase NifS [K04487; EC 2.8.1.7]
- FORMB_20610: sulfurtransferase [K01011; EC 2.8.1.1, 2.8.1.2]
- FORMB_01980: tRNA (5-methylaminomethyl-2-thiouridylate)-methyltransferase [K00566; EC 2.8.1.13]
